5-phospho-alpha-D-ribose 1-diphosphate biosynthesis in Paludifilum halophilum

Class: Metabolic intermediate biosynthesis. Proteins placed by automatic annotation (unreviewed entries).

Sub-pathway: 5-phospho-alpha-D-ribose 1-diphosphate from D-ribose 5-phosphate (route I)
Step 1 of 1: ribose-phosphate diphosphokinase (EC 2.7.6.1). Genes: prs (CHM34_16800, A0A235B238), prs (CHM34_08600, A0A235B783)
  D-ribose 5-phosphate + ATP = 5-phospho-alpha-D-ribose 1-diphosphate + AMP + H(+) [RHEA:15609]

Not placed at a step:
Member: phosphopentomutase (EC 5.4.2.7). Genes: deoB (CHM34_01955, A0A235BBV8)
  alpha-D-ribose 1-phosphate = D-ribose 5-phosphate [RHEA:18793]
  2-deoxy-alpha-D-ribose 1-phosphate = 2-deoxy-D-ribose 5-phosphate [RHEA:27658]
